Pathway: Histidine metabolism - Leuconostoc sp. C2
KEGG pathway lec00340
Organism: Leuconostoc sp. C2 (Prokaryotes > Bacteria > Bacilli > Leuconostoc)
Genes are placed on KEGG's reference pathway by orthology. The organism may not use every step.
Class: Metabolism > Amino acid metabolism

Histidine biosynthesis, PRPP => histidine (module M00026, partly present)
1. 5-Phospho-alpha-D-ribose 1-diphosphate <=> 1-(5-Phospho-D-ribosyl)-ATP. 1-(5-Phospho-D-ribosyl)-ATP + Diphosphate <=> ATP + 5-Phospho-alpha-D-ribose 1-diphosphate (R01071, EC 2.4.2.17). Catalysed by ATP phosphoribosyltransferase: LGMK_03970.
2. 1-(5-Phospho-D-ribosyl)-ATP => Phosphoribosyl-AMP. 1-(5-Phospho-D-ribosyl)-ATP + H2O <=> Phosphoribosyl-AMP + Diphosphate (R04035, EC 3.6.1.31). Catalysed by phosphoribosyl-ATP pyrophosphohydrolase: LGMK_03935.
3. Phosphoribosyl-AMP => 5-(5-Phospho-D-ribosylaminoformimino)-1-(5-phosphoribosyl)-imidazole-4-carboxamide. Reaction R04037. No gene is listed for this step.
4. 5-(5-Phospho-D-ribosylaminoformimino)-1-(5-phosphoribosyl)-imidazole-4-carboxamide <=> N-(5'-Phospho-D-1'-ribulosylformimino)-5-amino-1-(5''-phospho-D-ribosyl)-4-imidazolecarboxamide (R04640, EC 5.3.1.16). Catalysed by phosphoribosylformimino-5-aminoimidazole carboxamide ribotide isomerase: LGMK_03950.
5. N-(5'-Phospho-D-1'-ribulosylformimino)-5-amino-1-(5''-phospho-D-ribosyl)-4-imidazolecarboxamide => D-erythro-1-(Imidazol-4-yl)glycerol 3-phosphate. N-(5'-Phospho-D-1'-ribulosylformimino)-5-amino-1-(5''-phospho-D-ribosyl)-4-imidazolecarboxamide + L-Glutamine <=> D-erythro-1-(Imidazol-4-yl)glycerol 3-phosphate + 1-(5'-Phosphoribosyl)-5-amino-4-imidazolecarboxamide + L-Glutamate (R04558, EC 4.3.2.10). Catalysed by imidazole glycerol-phosphate synthase subunit HisF: LGMK_03945; imidazole glycerol-phosphate synthase subunit HisH: hisH (LGMK_03955).
6. D-erythro-1-(Imidazol-4-yl)glycerol 3-phosphate => 3-(Imidazol-4-yl)-2-oxopropyl phosphate. D-erythro-1-(Imidazol-4-yl)glycerol 3-phosphate <=> 3-(Imidazol-4-yl)-2-oxopropyl phosphate + H2O (R03457, EC 4.2.1.19). Catalysed by imidazoleglycerol-phosphate dehydratase: LGMK_03960.
7. 3-(Imidazol-4-yl)-2-oxopropyl phosphate <=> L-Histidinol phosphate. L-Histidinol phosphate + 2-Oxoglutarate <=> 3-(Imidazol-4-yl)-2-oxopropyl phosphate + L-Glutamate (R03243, EC 2.6.1.9). Catalysed by histidinol-phosphate aminotransferase: LGMK_03930.
8. L-Histidinol phosphate => L-Histidinol. L-Histidinol phosphate + H2O <=> L-Histidinol + Orthophosphate (R03013, EC 3.1.3.15). Catalysed by histidinol-phosphatase (PHP family): LGMK_03975.
9. L-Histidinol => L-Histidinal. L-Histidinol + NAD+ <=> L-Histidinal + NADH + H+ (R03012, EC 1.1.1.23). Catalysed by histidinol dehydrogenase: LGMK_03965.
10. L-Histidinal => L-Histidine. L-Histidinal + H2O + NAD+ <=> L-Histidine + NADH + H+ (R01163, EC 1.1.1.23). Catalysed by histidinol dehydrogenase: LGMK_03965.

Further reactions
- L-Glutamate + L-Cysteine => gamma-L-Glutamyl-L-cysteine. ATP + L-Glutamate + L-Cysteine <=> ADP + Orthophosphate + gamma-L-Glutamyl-L-cysteine (R00894, EC 6.3.2.2). Catalysed by glutamate---cysteine ligase: LGMK_08625.
